Gut microbiome atlas model msp_1106: Phenylalanine, tyrosine and tryptophan biosynthesis
Organism: unclassified Prevotella (metagenomic species pangenome msp_1106)
18 reactions.
The model file names no subsystems; reactions are grouped by the subsystem or pathway that their identifiers have in BiGG, VMH, KEGG or MetaCyc, so a group may be only a fragment of its pathway.

1. L-Serine hydro-lyase (adding indoleglycerol-phosphate), EC 4.2.1.20
   L-Serine + indol → H2O + L-Tryptophan  (cytosol)

2. L-Arogenate hydro-lyase (decarboxylating), EC 4.2.1.51, 4.2.1.91
   H+ + Pretyrosine → H2O + CO2 + L-Phenylalanine  (cytosol)

3. Phosphoenolpyruvate:D-erythrose-4-phosphate, EC 2.5.1.54, 4.1.2.15
   H2O + Phosphoenolpyruvate + D-Erythrose4-phosphate → Phosphate + H+ + DAHP  (cytosol)

4. 2-Dehydro-3-deoxy-D-arabino-heptonate 7-phosphate phosphate-lyase, EC 4.2.3.4, 4.6.1.3
   DAHP → Phosphate + H+ + 5-Dehydroquinate  (cytosol)

5. 3-Dehydroquinate hydro-lyase, EC 4.2.1.10
   5-Dehydroquinate → H2O + 3-Dehydroshikimate  (cytosol)

6. Shikimate:NADP+ 5-oxidoreductase, EC 1.1.1.25, 1.1.1.282
   NADP + Shikimate ⇌ NADPH + H+ + 3-Dehydroshikimate  (cytosol)

7. (1S,2R)-1-C-(indol-3-yl)glycerol 3-phosphate, EC 4.1.2.8, 4.2.1.20
   Glyceraldehyde3-phosphate + indol → Indoleglycerol phosphate  (cytosol)

8. ATP:shikimate 3-phosphotransferase, EC 2.7.1.71
   ATP + Shikimate → ADP + 3-phosphoshikimate  (cytosol)

9. Phosphoenolpyruvate:3-phosphoshikimate, EC 2.5.1.19
   Phosphoenolpyruvate + 3-phosphoshikimate ⇌ Phosphate + H+ + 5-O--1-Carboxyvinyl-3-phosphoshikimate  (cytosol)

10. 5-O-(1-Carboxyvinyl)-3-phosphoshikimate phosphate-lyase, EC 4.2.3.5
   5-O--1-Carboxyvinyl-3-phosphoshikimate → Phosphate + H+ + Chorismate  (cytosol)

11. Chorismate pyruvate-lyase (amino-accepting), EC 4.1.3.27
   NH3 + Chorismate → H2O + Pyruvate + H+ + Anthranilate  (cytosol)

12. N-(5-Phospho-D-ribosyl)anthranilate:pyrophosphate, EC 2.4.2.18
   Anthranilate + PRPP → PPi + N-5-phosphoribosyl-anthranilate  (cytosol)

13. N-(5-Phospho-beta-D-ribosyl)anthranilate ketol-isomerase, EC 5.3.1.24
   N-5-phosphoribosyl-anthranilate ⇌ 1-(2-carboxyphenylamino)-1-deoxyribulose 5-phosphate  (cytosol)

14. 1-(2-Carboxyphenylamino)-1-deoxy-D-ribulose-5-phosphate, EC 4.1.1.48
   H+ + 1-(2-carboxyphenylamino)-1-deoxyribulose 5-phosphate → H2O + CO2 + Indoleglycerol phosphate  (cytosol)

15. Chorismate pyruvate-lyase (amino-accepting), EC 4.1.3.27
   L-Glutamine + Chorismate → Pyruvate + L-Glutamate + H+ + Anthranilate  (cytosol)

16. Chorismate pyruvatemutase, EC 5.4.99.5
   Chorismate → Prephenate  (cytosol)

17. Prephenate hydro-lyase (decarboxylating), EC 4.2.1.51, 4.2.1.91
   H+ + Prephenate → H2O + CO2 + Phenylpyruvate  (cytosol)

18. Prephenate:NAD+ oxidoreductase(decarboxylating), EC 1.3.1.12, 1.3.1.43, 1.3.1.52
   NAD + Prephenate → NADH + CO2 + p-hydroxyphenylpyruvate  (cytosol)